Valine, leucine and isoleucine biosynthesis - Arcanobacterium pinnipediorum
KEGG pathway apii00290
Organism: Arcanobacterium pinnipediorum (Prokaryotes > Bacteria > Actinomycetota > Arcanobacterium)
Derived from the reference map by orthology, which does not show that the pathway is active here.
Class: Metabolism > Amino acid metabolism

Reactions
3-Methyl-2-oxobutanoic acid => L-Valine. L-Valine + 2-Oxoglutarate <=> 3-Methyl-2-oxobutanoic acid + L-Glutamate (R01214, EC 2.6.1.42). Catalysed by branched-chain amino acid aminotransferase: NG665_02040.
(S)-3-Methyl-2-oxopentanoic acid => L-Isoleucine. L-Isoleucine + 2-Oxoglutarate <=> (S)-3-Methyl-2-oxopentanoic acid + L-Glutamate (R02199, EC 2.6.1.42). Catalysed by branched-chain amino acid aminotransferase: NG665_02040.
L-Leucine <=> 4-Methyl-2-oxopentanoate. L-Leucine + 2-Oxoglutarate <=> 4-Methyl-2-oxopentanoate + L-Glutamate (R01090, EC 2.6.1.42). Catalysed by branched-chain amino acid aminotransferase: NG665_02040.
